Nucleotide excision repair - Flavobacterium nackdongense
KEGG pathway fnk03420
Organism: Flavobacterium nackdongense (Prokaryotes > Bacteria > Bacteroidota > Flavobacterium)
The steps and any description are KEGG's general ones. This genome's genes are matched to them by orthology.
Class: Genetic Information Processing > Replication and repair

Genes
- mfd (E1750_11490): transcription-repair coupling factor [K03723; EC 5.6.2.4]
- uvrA (E1750_16020): excinuclease ABC subunit UvrA [K03701]
- uvrA (E1750_16050): excinuclease ABC subunit UvrA [K03701]
- uvrB (E1750_05980): excinuclease ABC subunit UvrB [K03702]
- uvrC (E1750_11765): excinuclease ABC subunit UvrC [K03703]
- E1750_00580: ATP-dependent DNA helicase [K03657; EC 5.6.2.4]
- polA (E1750_12530): DNA polymerase I [K02335; EC 2.7.7.7]
- ligA (E1750_03805): NAD-dependent DNA ligase LigA [K01972; EC 6.5.1.2]
